Alpha-ribazole biosynthesis in Desulfosporosinus fructosivorans

Class: Nucleoside biosynthesis. Proteins placed by automatic annotation (unreviewed entries).

Sub-pathway: alpha-ribazole from 5,6-dimethylbenzimidazole
Step 1 of 2: nicotinate-nucleotide--dimethylbenzimidazole phosphoribosyltransferase (EC 2.4.2.21). Genes: cobT (E4K67_20100, A0A4Z0R280)
  5,6-dimethylbenzimidazole + nicotinate beta-D-ribonucleotide = alpha-ribazole 5'-phosphate + nicotinate + H(+) [RHEA:11196]
